Novobiocin biosynthesis - Virgibacillus halodenitrificans
KEGG pathway vhl00401
Organism: Virgibacillus halodenitrificans (Prokaryotes > Bacteria > Bacilli > Virgibacillus)
Projected from a reference pathway through KEGG orthologs, so not all of it need apply to this organism.
Class: Metabolism > Biosynthesis of other secondary metabolites

Reactions
- L-Tyrosine <=> 3-(4-Hydroxyphenyl)pyruvate. L-Tyrosine + 2-Oxoglutarate <=> 3-(4-Hydroxyphenyl)pyruvate + L-Glutamate (R00734, EC 2.6.1.1, 2.6.1.9). Catalysed by aspartate aminotransferase: BME96_09880; histidinol-phosphate aminotransferase: BME96_01935, BME96_09755.
- Prephenate => 3-(4-Hydroxyphenyl)pyruvate. Prephenate + NAD+ <=> 3-(4-Hydroxyphenyl)pyruvate + CO2 + NADH + H+ (R01728, EC 1.3.1.12). Catalysed by prephenate dehydrogenase: BME96_09760.
